MapMan bin: Solute transport > carrier-mediated transport > maltose transporter (MEX)
Species: Davidia involucrata
Database: MapMan bin assignment (PLAZA 5.0)
Identifier: 24.2.14
Parent bin: Solute transport > carrier-mediated transport

Genes assigned to this bin (1):
- Dinv17238
